# Viral life cycle - HIV-1 - Ectopseudomonas alcaliphila
KEGG pathway pall03250
Organism: Ectopseudomonas alcaliphila (Prokaryotes > Bacteria > other Gammaproteobacteria > Ectopseudomonas)
The steps and any description are KEGG's general ones. This genome's genes are matched to them by orthology.
Class: Genetic Information Processing > Information processing in viruses

Genes
UYA_06140: peptidylprolyl isomerase [K03767; EC 5.2.1.8]
